One subsystem of Gut microbiome atlas model msp_1106, a genome-scale metabolic model of unclassified Prevotella (metagenomic species pangenome msp_1106): 3 reactions.
The model file names no subsystems; reactions are grouped by the subsystem or pathway that their identifiers have in BiGG, VMH, KEGG or MetaCyc, so a group may be only a fragment of its pathway.

reaction | equation | compartment | EC | gene rule | PMID
ATP:lipoate adenylyltransferase | ATP + H+ + Lipoate <=> PPi + Lipoyl-AMP | cytosol | 2.7.7.63 | - | -
rxn07585 | Lipoyl-AMP + Apoprotein => AMP + H+ + Protein N6-(lipoyl)lysine | cytosol | 2.7.7.63 | - | -
protein N6-(octanoyl)lysine:sulfur sulfurtransferase | 2 S-Adenosyl-L-methionine + 2 S + Protein N6-(octanoyl)lysine => 2 L-Methionine + 2 5'-Deoxyadenosine + Protein N6-(lipoyl)lysine | cytosol | 2.8.1.8 | - | -

Subsystem: Lipoic acid metabolism